Carubv10018534m.g targets (part 1 of 2)
Capsella rubella, PlantRegMap

Method: promoter motif matches that lie in conserved elements or pass the FunTFBS conservation filter

Targets with a functional binding site (FunTFBS) (329):
Carubv10020702m.g Carubv10004557m.g Carubv10016379m.g Carubv10017304m.g Carubv10009942m.g Carubv10022844m.g Carubv10027763m.g Carubv10001006m.g Carubv10004716m.g Carubv10015637m.g Carubv10014315m.g Carubv10024551m.g Carubv10008953m.g Carubv10027179m.g Carubv10012503m.g Carubv10025868m.g Carubv10015379m.g Carubv10009023m.g Carubv10004602m.g Carubv10005985m.g Carubv10017046m.g Carubv10025380m.g Carubv10004027m.g Carubv10025227m.g Carubv10005326m.g
Carubv10026287m.g Carubv10001807m.g Carubv10009782m.g Carubv10009395m.g Carubv10012119m.g Carubv10013454m.g Carubv10016364m.g Carubv10005524m.g Carubv10021407m.g Carubv10024573m.g Carubv10023211m.g Carubv10023893m.g Carubv10001789m.g Carubv10023344m.g Carubv10013235m.g Carubv10011330m.g Carubv10014515m.g Carubv10023186m.g Carubv10023478m.g Carubv10027451m.g Carubv10008586m.g Carubv10009387m.g Carubv10008878m.g Carubv10014252m.g Carubv10025916m.g
Carubv10011135m.g Carubv10018043m.g Carubv10015012m.g Carubv10020757m.g Carubv10009958m.g Carubv10013461m.g Carubv10010337m.g Carubv10011964m.g Carubv10008202m.g Carubv10002928m.g Carubv10027752m.g Carubv10028258m.g Carubv10023937m.g Carubv10001446m.g Carubv10026483m.g Carubv10028382m.g Carubv10024754m.g Carubv10005548m.g Carubv10007473m.g Carubv10012887m.g Carubv10022777m.g Carubv10017650m.g Carubv10011180m.g Carubv10018692m.g Carubv10023090m.g
Carubv10028271m.g Carubv10022071m.g Carubv10006294m.g Carubv10028103m.g Carubv10001618m.g Carubv10028568m.g Carubv10006451m.g Carubv10002337m.g Carubv10000914m.g Carubv10022654m.g Carubv10022578m.g Carubv10024245m.g Carubv10008871m.g Carubv10016183m.g Carubv10004835m.g Carubv10013480m.g Carubv10020162m.g Carubv10019865m.g Carubv10024017m.g Carubv10009449m.g Carubv10023419m.g Carubv10018704m.g Carubv10012498m.g Carubv10003330m.g Carubv10015761m.g
Carubv10000601m.g Carubv10023122m.g Carubv10013548m.g Carubv10027602m.g Carubv10025465m.g Carubv10008508m.g Carubv10011749m.g Carubv10028304m.g Carubv10024687m.g Carubv10010766m.g Carubv10015158m.g Carubv10000278m.g Carubv10008784m.g Carubv10019054m.g Carubv10012524m.g Carubv10004219m.g Carubv10003347m.g Carubv10017717m.g Carubv10027938m.g Carubv10024527m.g Carubv10018077m.g Carubv10016852m.g Carubv10002056m.g Carubv10016658m.g Carubv10008540m.g
Carubv10017192m.g Carubv10016673m.g Carubv10009925m.g Carubv10006201m.g Carubv10019652m.g Carubv10002652m.g Carubv10018027m.g Carubv10020016m.g Carubv10011944m.g Carubv10019195m.g Carubv10023223m.g Carubv10011102m.g Carubv10011905m.g Carubv10010076m.g Carubv10026253m.g Carubv10003978m.g Carubv10015061m.g Carubv10028652m.g Carubv10026449m.g Carubv10001104m.g Carubv10022670m.g Carubv10013829m.g Carubv10020765m.g Carubv10019965m.g Carubv10013976m.g
Carubv10025402m.g Carubv10008466m.g Carubv10020673m.g Carubv10006174m.g Carubv10013569m.g Carubv10004435m.g Carubv10003115m.g Carubv10014502m.g Carubv10017996m.g Carubv10017946m.g Carubv10006487m.g Carubv10011229m.g Carubv10025301m.g Carubv10004614m.g Carubv10004588m.g Carubv10004913m.g Carubv10026160m.g Carubv10028379m.g Carubv10013014m.g Carubv10006837m.g Carubv10015763m.g Carubv10014866m.g Carubv10017397m.g Carubv10021583m.g Carubv10000179m.g
Carubv10028628m.g Carubv10022925m.g Carubv10008274m.g Carubv10012339m.g Carubv10022201m.g Carubv10002066m.g Carubv10012982m.g Carubv10025717m.g Carubv10007297m.g Carubv10001147m.g Carubv10000560m.g Carubv10003045m.g Carubv10019772m.g Carubv10017514m.g Carubv10000513m.g Carubv10008599m.g Carubv10018111m.g Carubv10008164m.g Carubv10010233m.g Carubv10010886m.g Carubv10027577m.g Carubv10011572m.g Carubv10002470m.g Carubv10004868m.g Carubv10015926m.g
Carubv10011824m.g Carubv10010208m.g Carubv10000461m.g Carubv10002375m.g Carubv10003441m.g Carubv10028330m.g Carubv10009957m.g Carubv10003855m.g Carubv10026718m.g Carubv10021613m.g Carubv10026044m.g Carubv10028664m.g Carubv10013965m.g Carubv10027659m.g Carubv10010872m.g Carubv10009356m.g Carubv10027490m.g Carubv10016992m.g Carubv10010791m.g Carubv10025171m.g Carubv10024269m.g Carubv10004797m.g Carubv10015905m.g Carubv10023160m.g Carubv10016601m.g
Carubv10008729m.g Carubv10014504m.g Carubv10025715m.g Carubv10002570m.g Carubv10026220m.g Carubv10023113m.g Carubv10003191m.g Carubv10011821m.g Carubv10022049m.g Carubv10013123m.g Carubv10009461m.g Carubv10020046m.g Carubv10006255m.g Carubv10026578m.g Carubv10009529m.g Carubv10012845m.g Carubv10013016m.g Carubv10010164m.g Carubv10015391m.g Carubv10003246m.g Carubv10020541m.g Carubv10018295m.g Carubv10019171m.g Carubv10028003m.g Carubv10018564m.g
Carubv10000966m.g Carubv10019709m.g Carubv10000916m.g Carubv10011198m.g Carubv10012719m.g Carubv10003209m.g Carubv10026048m.g Carubv10011693m.g Carubv10012602m.g Carubv10007298m.g Carubv10005629m.g Carubv10019312m.g Carubv10020896m.g Carubv10017912m.g Carubv10008805m.g Carubv10015887m.g Carubv10005463m.g Carubv10000128m.g Carubv10007649m.g Carubv10020195m.g Carubv10018075m.g Carubv10007900m.g Carubv10013357m.g Carubv10019629m.g Carubv10005907m.g
Carubv10005651m.g Carubv10025745m.g Carubv10023054m.g Carubv10012182m.g Carubv10009185m.g Carubv10017767m.g Carubv10026619m.g Carubv10005696m.g Carubv10026238m.g Carubv10012957m.g Carubv10013963m.g Carubv10000773m.g Carubv10026301m.g Carubv10005110m.g Carubv10024584m.g Carubv10015627m.g Carubv10015492m.g Carubv10007665m.g Carubv10002835m.g Carubv10003036m.g Carubv10022982m.g Carubv10002382m.g Carubv10001497m.g Carubv10007030m.g Carubv10026172m.g
Carubv10006389m.g Carubv10024193m.g Carubv10009538m.g Carubv10015930m.g Carubv10008810m.g Carubv10016795m.g Carubv10016613m.g Carubv10005218m.g Carubv10010628m.g Carubv10006344m.g Carubv10013686m.g Carubv10016863m.g Carubv10015442m.g Carubv10013268m.g Carubv10008999m.g Carubv10024940m.g Carubv10028453m.g Carubv10027044m.g Carubv10028137m.g Carubv10024495m.g Carubv10001303m.g Carubv10003483m.g Carubv10024162m.g Carubv10026830m.g Carubv10022587m.g
Carubv10025252m.g Carubv10005059m.g Carubv10023935m.g Carubv10014402m.g

Targets with a motif in a conserved element (1913):
Carubv10000017m.g, Carubv10000024m.g, Carubv10000028m.g, Carubv10000031m.g, Carubv10000063m.g, Carubv10000087m.g, Carubv10000092m.g, Carubv10000099m.g, Carubv10000111m.g, Carubv10000118m.g, Carubv10000121m.g, Carubv10000139m.g, Carubv10000143m.g, Carubv10000164m.g, Carubv10000185m.g, Carubv10000194m.g, Carubv10000222m.g, Carubv10000233m.g, Carubv10000249m.g, Carubv10000272m.g, Carubv10000294m.g, Carubv10000300m.g, Carubv10000305m.g, Carubv10000312m.g, Carubv10000316m.g,
Carubv10000320m.g, Carubv10000333m.g, Carubv10000337m.g, Carubv10000342m.g, Carubv10000344m.g, Carubv10000374m.g, Carubv10000375m.g, Carubv10000388m.g, Carubv10000393m.g, Carubv10000408m.g, Carubv10000428m.g, Carubv10000448m.g, Carubv10000494m.g, Carubv10000509m.g, Carubv10000524m.g, Carubv10000532m.g, Carubv10000566m.g, Carubv10000576m.g, Carubv10000583m.g, Carubv10000614m.g, Carubv10000618m.g, Carubv10000678m.g, Carubv10000681m.g, Carubv10000699m.g, Carubv10000712m.g,
Carubv10000720m.g, Carubv10000735m.g, Carubv10000741m.g, Carubv10000743m.g, Carubv10000752m.g, Carubv10000774m.g, Carubv10000778m.g, Carubv10000789m.g, Carubv10000793m.g, Carubv10000821m.g, Carubv10000824m.g, Carubv10000839m.g, Carubv10000857m.g, Carubv10000862m.g, Carubv10000881m.g, Carubv10000893m.g, Carubv10000897m.g, Carubv10000903m.g, Carubv10000947m.g, Carubv10000950m.g, Carubv10000957m.g, Carubv10000983m.g, Carubv10001000m.g, Carubv10001013m.g, Carubv10001041m.g,
Carubv10001076m.g, Carubv10001082m.g, Carubv10001094m.g, Carubv10001098m.g, Carubv10001101m.g, Carubv10001109m.g, Carubv10001121m.g, Carubv10001125m.g, Carubv10001132m.g, Carubv10001139m.g, Carubv10001143m.g, Carubv10001152m.g, Carubv10001173m.g, Carubv10001195m.g, Carubv10001220m.g, Carubv10001225m.g, Carubv10001284m.g, Carubv10001308m.g, Carubv10001313m.g, Carubv10001317m.g, Carubv10001318m.g, Carubv10001321m.g, Carubv10001339m.g, Carubv10001342m.g, Carubv10001345m.g,
Carubv10001354m.g, Carubv10001370m.g, Carubv10001376m.g, Carubv10001445m.g, Carubv10001484m.g, Carubv10001489m.g, Carubv10001507m.g, Carubv10001509m.g, Carubv10001538m.g, Carubv10001555m.g, Carubv10001562m.g, Carubv10001567m.g, Carubv10001569m.g, Carubv10001573m.g, Carubv10001575m.g, Carubv10001591m.g, Carubv10001609m.g, Carubv10001626m.g, Carubv10001633m.g, Carubv10001643m.g, Carubv10001688m.g, Carubv10001689m.g, Carubv10001724m.g, Carubv10001776m.g, Carubv10001795m.g,
Carubv10001831m.g, Carubv10001873m.g, Carubv10001877m.g, Carubv10001907m.g, Carubv10001918m.g, Carubv10001933m.g, Carubv10001937m.g, Carubv10001948m.g, Carubv10001962m.g, Carubv10001969m.g, Carubv10001987m.g, Carubv10002002m.g, Carubv10002005m.g, Carubv10002011m.g, Carubv10002067m.g, Carubv10002109m.g, Carubv10002110m.g, Carubv10002115m.g, Carubv10002128m.g, Carubv10002130m.g, Carubv10002171m.g, Carubv10002205m.g, Carubv10002255m.g, Carubv10002258m.g, Carubv10002262m.g,
Carubv10002267m.g, Carubv10002312m.g, Carubv10002313m.g, Carubv10002322m.g, Carubv10002328m.g, Carubv10002367m.g, Carubv10002403m.g, Carubv10002408m.g, Carubv10002441m.g, Carubv10002453m.g, Carubv10002460m.g, Carubv10002475m.g, Carubv10002530m.g, Carubv10002548m.g, Carubv10002549m.g, Carubv10002580m.g, Carubv10002584m.g, Carubv10002587m.g, Carubv10002597m.g, Carubv10002602m.g, Carubv10002611m.g, Carubv10002612m.g, Carubv10002617m.g, Carubv10002621m.g, Carubv10002632m.g,
Carubv10002642m.g, Carubv10002657m.g, Carubv10002666m.g, Carubv10002684m.g, Carubv10002704m.g, Carubv10002715m.g, Carubv10002719m.g, Carubv10002737m.g, Carubv10002745m.g, Carubv10002748m.g, Carubv10002752m.g, Carubv10002784m.g, Carubv10002788m.g, Carubv10002790m.g, Carubv10002812m.g, Carubv10002818m.g, Carubv10002837m.g, Carubv10002857m.g, Carubv10002860m.g, Carubv10002873m.g, Carubv10002877m.g, Carubv10002884m.g, Carubv10002889m.g, Carubv10002899m.g, Carubv10002945m.g,
Carubv10002998m.g, Carubv10002999m.g, Carubv10003027m.g, Carubv10003039m.g, Carubv10003080m.g, Carubv10003089m.g, Carubv10003090m.g, Carubv10003123m.g, Carubv10003148m.g, Carubv10003151m.g, Carubv10003212m.g, Carubv10003230m.g, Carubv10003239m.g, Carubv10003248m.g, Carubv10003251m.g, Carubv10003291m.g, Carubv10003305m.g, Carubv10003318m.g, Carubv10003376m.g, Carubv10003395m.g, Carubv10003437m.g, Carubv10003467m.g, Carubv10003488m.g, Carubv10003499m.g, Carubv10003580m.g,
Carubv10003626m.g, Carubv10003657m.g, Carubv10003659m.g, Carubv10003665m.g, Carubv10003696m.g, Carubv10003744m.g, Carubv10003773m.g, Carubv10003786m.g, Carubv10003861m.g, Carubv10003866m.g, Carubv10003873m.g, Carubv10003874m.g, Carubv10003896m.g, Carubv10003946m.g, Carubv10003964m.g, Carubv10003966m.g, Carubv10003977m.g, Carubv10003992m.g, Carubv10003996m.g, Carubv10004000m.g, Carubv10004001m.g, Carubv10004051m.g, Carubv10004057m.g, Carubv10004063m.g, Carubv10004068m.g,
Carubv10004076m.g, Carubv10004080m.g, Carubv10004081m.g, Carubv10004139m.g, Carubv10004141m.g, Carubv10004143m.g, Carubv10004146m.g, Carubv10004187m.g, Carubv10004195m.g, Carubv10004235m.g, Carubv10004240m.g, Carubv10004248m.g, Carubv10004251m.g, Carubv10004278m.g, Carubv10004285m.g, Carubv10004294m.g, Carubv10004305m.g, Carubv10004311m.g, Carubv10004327m.g, Carubv10004341m.g, Carubv10004349m.g, Carubv10004377m.g, Carubv10004383m.g, Carubv10004394m.g, Carubv10004396m.g,
Carubv10004401m.g, Carubv10004402m.g, Carubv10004417m.g, Carubv10004424m.g, Carubv10004433m.g, Carubv10004441m.g, Carubv10004442m.g, Carubv10004443m.g, Carubv10004485m.g, Carubv10004494m.g, Carubv10004523m.g, Carubv10004528m.g, Carubv10004538m.g, Carubv10004544m.g, Carubv10004566m.g, Carubv10004567m.g, Carubv10004581m.g, Carubv10004587m.g, Carubv10004607m.g, Carubv10004623m.g, Carubv10004626m.g, Carubv10004736m.g, Carubv10004740m.g, Carubv10004744m.g, Carubv10004759m.g,
Carubv10004770m.g, Carubv10004779m.g, Carubv10004795m.g, Carubv10004799m.g, Carubv10004800m.g, Carubv10004826m.g, Carubv10004827m.g, Carubv10004828m.g, Carubv10004836m.g, Carubv10004840m.g, Carubv10004841m.g, Carubv10004858m.g, Carubv10004894m.g, Carubv10004896m.g, Carubv10004932m.g, Carubv10004987m.g, Carubv10005012m.g, Carubv10005023m.g, Carubv10005032m.g, Carubv10005038m.g, Carubv10005056m.g, Carubv10005057m.g, Carubv10005062m.g, Carubv10005064m.g, Carubv10005077m.g,
Carubv10005079m.g, Carubv10005090m.g, Carubv10005111m.g, Carubv10005137m.g, Carubv10005139m.g, Carubv10005146m.g, Carubv10005147m.g, Carubv10005152m.g, Carubv10005156m.g, Carubv10005164m.g, Carubv10005168m.g, Carubv10005178m.g, Carubv10005193m.g, Carubv10005198m.g, Carubv10005210m.g, Carubv10005216m.g, Carubv10005236m.g, Carubv10005238m.g, Carubv10005241m.g, Carubv10005249m.g, Carubv10005257m.g, Carubv10005262m.g, Carubv10005275m.g, Carubv10005324m.g, Carubv10005325m.g,
Carubv10005334m.g, Carubv10005340m.g, Carubv10005354m.g, Carubv10005360m.g, Carubv10005365m.g, Carubv10005374m.g, Carubv10005377m.g, Carubv10005450m.g, Carubv10005455m.g, Carubv10005474m.g, Carubv10005491m.g, Carubv10005505m.g, Carubv10005509m.g, Carubv10005539m.g, Carubv10005566m.g, Carubv10005571m.g, Carubv10005592m.g, Carubv10005614m.g, Carubv10005634m.g, Carubv10005638m.g, Carubv10005655m.g, Carubv10005667m.g, Carubv10005674m.g, Carubv10005675m.g, Carubv10005687m.g,
Carubv10005699m.g, Carubv10005737m.g, Carubv10005741m.g, Carubv10005753m.g, Carubv10005782m.g, Carubv10005790m.g, Carubv10005813m.g, Carubv10005852m.g, Carubv10005860m.g, Carubv10005867m.g, Carubv10005894m.g, Carubv10005906m.g, Carubv10005910m.g, Carubv10005947m.g, Carubv10005955m.g, Carubv10005987m.g, Carubv10006010m.g, Carubv10006011m.g, Carubv10006032m.g, Carubv10006042m.g, Carubv10006048m.g, Carubv10006112m.g, Carubv10006145m.g, Carubv10006155m.g, Carubv10006159m.g,
Carubv10006179m.g, Carubv10006227m.g, Carubv10006234m.g, Carubv10006240m.g, Carubv10006249m.g, Carubv10006257m.g, Carubv10006274m.g, Carubv10006305m.g, Carubv10006315m.g, Carubv10006316m.g, Carubv10006330m.g, Carubv10006339m.g, Carubv10006365m.g, Carubv10006378m.g, Carubv10006384m.g, Carubv10006387m.g, Carubv10006394m.g, Carubv10006410m.g, Carubv10006414m.g, Carubv10006453m.g, Carubv10006498m.g, Carubv10006518m.g, Carubv10006536m.g, Carubv10006539m.g, Carubv10006541m.g,
Carubv10006542m.g, Carubv10006580m.g, Carubv10006640m.g, Carubv10006643m.g, Carubv10006645m.g, Carubv10006665m.g, Carubv10006668m.g, Carubv10006690m.g, Carubv10006726m.g, Carubv10006762m.g, Carubv10006774m.g, Carubv10006784m.g, Carubv10006788m.g, Carubv10006808m.g, Carubv10006811m.g, Carubv10006814m.g, Carubv10006815m.g, Carubv10006857m.g, Carubv10006883m.g, Carubv10006898m.g, Carubv10006934m.g, Carubv10006951m.g, Carubv10006953m.g, Carubv10006960m.g, Carubv10006999m.g,
Carubv10007004m.g, Carubv10007005m.g, Carubv10007017m.g, Carubv10007021m.g, Carubv10007035m.g, Carubv10007041m.g, Carubv10007056m.g, Carubv10007058m.g, Carubv10007074m.g, Carubv10007080m.g, Carubv10007122m.g, Carubv10007123m.g, Carubv10007130m.g, Carubv10007140m.g, Carubv10007143m.g, Carubv10007151m.g, Carubv10007158m.g, Carubv10007166m.g, Carubv10007203m.g, Carubv10007227m.g, Carubv10007229m.g, Carubv10007276m.g, Carubv10007286m.g, Carubv10007291m.g, Carubv10007293m.g,
Carubv10007294m.g, Carubv10007306m.g, Carubv10007314m.g, Carubv10007341m.g, Carubv10007358m.g, Carubv10007359m.g, Carubv10007360m.g, Carubv10007361m.g, Carubv10007363m.g, Carubv10007365m.g, Carubv10007369m.g, Carubv10007380m.g, Carubv10007384m.g, Carubv10007405m.g, Carubv10007407m.g, Carubv10007431m.g, Carubv10007437m.g, Carubv10007448m.g, Carubv10007450m.g, Carubv10007502m.g, Carubv10007511m.g, Carubv10007524m.g, Carubv10007529m.g, Carubv10007594m.g, Carubv10007610m.g,
Carubv10007615m.g, Carubv10007616m.g, Carubv10007617m.g, Carubv10007620m.g, Carubv10007638m.g, Carubv10007644m.g, Carubv10007650m.g, Carubv10007655m.g, Carubv10007657m.g, Carubv10007658m.g, Carubv10007679m.g, Carubv10007682m.g, Carubv10007685m.g, Carubv10007689m.g, Carubv10007808m.g, Carubv10007809m.g, Carubv10007821m.g, Carubv10007822m.g, Carubv10007850m.g, Carubv10007856m.g, Carubv10007884m.g, Carubv10007960m.g, Carubv10007992m.g, Carubv10008023m.g, Carubv10008027m.g,
Carubv10008062m.g, Carubv10008073m.g, Carubv10008095m.g, Carubv10008098m.g, Carubv10008099m.g, Carubv10008113m.g, Carubv10008145m.g, Carubv10008157m.g, Carubv10008160m.g, Carubv10008177m.g, Carubv10008204m.g, Carubv10008207m.g, Carubv10008208m.g, Carubv10008218m.g, Carubv10008219m.g, Carubv10008233m.g, Carubv10008237m.g, Carubv10008238m.g, Carubv10008253m.g, Carubv10008258m.g, Carubv10008275m.g, Carubv10008283m.g, Carubv10008290m.g, Carubv10008296m.g, Carubv10008303m.g,
Carubv10008304m.g, Carubv10008313m.g, Carubv10008320m.g, Carubv10008321m.g, Carubv10008332m.g, Carubv10008338m.g, Carubv10008366m.g, Carubv10008371m.g, Carubv10008374m.g, Carubv10008405m.g, Carubv10008444m.g, Carubv10008445m.g, Carubv10008485m.g, Carubv10008487m.g, Carubv10008497m.g, Carubv10008518m.g, Carubv10008524m.g, Carubv10008536m.g, Carubv10008543m.g, Carubv10008545m.g, Carubv10008549m.g, Carubv10008551m.g, Carubv10008561m.g, Carubv10008580m.g, Carubv10008581m.g,
Carubv10008601m.g, Carubv10008613m.g, Carubv10008628m.g, Carubv10008629m.g, Carubv10008640m.g, Carubv10008644m.g, Carubv10008646m.g, Carubv10008653m.g, Carubv10008675m.g, Carubv10008685m.g, Carubv10008687m.g, Carubv10008700m.g, Carubv10008741m.g, Carubv10008748m.g, Carubv10008750m.g, Carubv10008777m.g, Carubv10008780m.g, Carubv10008798m.g, Carubv10008799m.g, Carubv10008815m.g, Carubv10008841m.g, Carubv10008846m.g, Carubv10008870m.g, Carubv10008899m.g, Carubv10008900m.g,
Carubv10008909m.g, Carubv10008913m.g, Carubv10008936m.g, Carubv10008958m.g, Carubv10008961m.g, Carubv10008982m.g, Carubv10008983m.g, Carubv10009002m.g, Carubv10009004m.g, Carubv10009008m.g, Carubv10009032m.g, Carubv10009033m.g, Carubv10009043m.g, Carubv10009045m.g, Carubv10009047m.g, Carubv10009049m.g, Carubv10009066m.g, Carubv10009072m.g, Carubv10009083m.g, Carubv10009095m.g, Carubv10009120m.g, Carubv10009126m.g, Carubv10009129m.g, Carubv10009142m.g, Carubv10009152m.g,
Carubv10009189m.g, Carubv10009204m.g, Carubv10009209m.g, Carubv10009212m.g, Carubv10009219m.g, Carubv10009220m.g, Carubv10009229m.g, Carubv10009242m.g, Carubv10009246m.g, Carubv10009249m.g, Carubv10009251m.g, Carubv10009328m.g, Carubv10009346m.g, Carubv10009355m.g, Carubv10009358m.g, Carubv10009366m.g, Carubv10009382m.g, Carubv10009397m.g, Carubv10009398m.g, Carubv10009412m.g, Carubv10009415m.g, Carubv10009419m.g, Carubv10009425m.g, Carubv10009432m.g, Carubv10009459m.g,
Carubv10009479m.g, Carubv10009491m.g, Carubv10009518m.g, Carubv10009540m.g, Carubv10009545m.g, Carubv10009548m.g, Carubv10009549m.g, Carubv10009551m.g, Carubv10009564m.g, Carubv10009574m.g, Carubv10009596m.g, Carubv10009599m.g, Carubv10009617m.g, Carubv10009633m.g, Carubv10009634m.g, Carubv10009673m.g, Carubv10009699m.g, Carubv10009701m.g, Carubv10009703m.g, Carubv10009735m.g, Carubv10009808m.g, Carubv10009812m.g, Carubv10009813m.g, Carubv10009826m.g, Carubv10009831m.g,
Carubv10009846m.g, Carubv10009848m.g, Carubv10009849m.g, Carubv10009855m.g, Carubv10009883m.g, Carubv10009893m.g, Carubv10009903m.g, Carubv10009906m.g, Carubv10009945m.g, Carubv10009978m.g, Carubv10010013m.g, Carubv10010027m.g, Carubv10010034m.g, Carubv10010045m.g, Carubv10010057m.g, Carubv10010058m.g, Carubv10010090m.g, Carubv10010098m.g, Carubv10010111m.g, Carubv10010112m.g, Carubv10010125m.g, Carubv10010133m.g, Carubv10010139m.g, Carubv10010147m.g, Carubv10010148m.g,
Carubv10010193m.g, Carubv10010204m.g, Carubv10010272m.g, Carubv10010279m.g, Carubv10010309m.g, Carubv10010313m.g, Carubv10010317m.g, Carubv10010320m.g, Carubv10010338m.g, Carubv10010359m.g, Carubv10010378m.g, Carubv10010380m.g, Carubv10010384m.g, Carubv10010427m.g, Carubv10010440m.g, Carubv10010470m.g, Carubv10010472m.g, Carubv10010481m.g, Carubv10010493m.g, Carubv10010504m.g, Carubv10010526m.g, Carubv10010562m.g, Carubv10010564m.g, Carubv10010602m.g, Carubv10010643m.g,
Carubv10010647m.g, Carubv10010659m.g, Carubv10010662m.g, Carubv10010664m.g, Carubv10010699m.g, Carubv10010707m.g, Carubv10010722m.g, Carubv10010751m.g, Carubv10010762m.g, Carubv10010770m.g, Carubv10010814m.g, Carubv10010842m.g, Carubv10010847m.g, Carubv10010850m.g, Carubv10010860m.g, Carubv10010882m.g, Carubv10010888m.g, Carubv10010896m.g, Carubv10010898m.g, Carubv10010899m.g, Carubv10010903m.g, Carubv10010915m.g, Carubv10010927m.g, Carubv10010937m.g, Carubv10010971m.g,
Carubv10010981m.g, Carubv10010984m.g, Carubv10011024m.g, Carubv10011035m.g, Carubv10011063m.g, Carubv10011076m.g, Carubv10011091m.g, Carubv10011096m.g, Carubv10011107m.g, Carubv10011175m.g, Carubv10011190m.g, Carubv10011191m.g, Carubv10011193m.g, Carubv10011203m.g, Carubv10011224m.g, Carubv10011260m.g, Carubv10011297m.g, Carubv10011306m.g, Carubv10011319m.g, Carubv10011344m.g, Carubv10011354m.g, Carubv10011359m.g, Carubv10011378m.g, Carubv10011392m.g, Carubv10011429m.g,
Carubv10011432m.g, Carubv10011439m.g, Carubv10011442m.g, Carubv10011448m.g, Carubv10011451m.g, Carubv10011468m.g, Carubv10011469m.g, Carubv10011481m.g, Carubv10011493m.g, Carubv10011502m.g, Carubv10011530m.g, Carubv10011550m.g, Carubv10011558m.g, Carubv10011566m.g, Carubv10011570m.g, Carubv10011576m.g, Carubv10011623m.g, Carubv10011637m.g, Carubv10011658m.g, Carubv10011663m.g, Carubv10011683m.g, Carubv10011707m.g, Carubv10011734m.g, Carubv10011736m.g, Carubv10011806m.g
